MapMan bin: Coenzyme metabolism > molybdenum cofactor biosynthesis > precursor Z biosynthesis
Species: Setaria italica
Database: MapMan bin assignment (PLAZA 5.0)
Identifier: 7.1.1
Parent bin: Coenzyme metabolism > molybdenum cofactor biosynthesis
Child terms with annotated genes: Coenzyme metabolism > molybdenum cofactor biosynthesis > precursor Z biosynthesis > cyclic pyranopterin monophosphate synthase (CNX2) (1); Coenzyme metabolism > molybdenum cofactor biosynthesis > precursor Z biosynthesis > accessory protein (CNX3) (1)

Coenzyme metabolism > molybdenum cofactor biosynthesis > precursor Z biosynthesis > cyclic pyranopterin monophosphate synthase (CNX2) (1):
- Seita.6G113800

Coenzyme metabolism > molybdenum cofactor biosynthesis > precursor Z biosynthesis > accessory protein (CNX3) (1):
Seita.7G124700
